Pathway: Measles - Artibeus jamaicensis (Jamaican fruit-eating bat)
KEGG pathway ajm05162
Organism: Artibeus jamaicensis (Jamaican fruit-eating bat) (Eukaryotes > Animals > Mammals > Chiroptera)
The steps and any description are KEGG's general ones. This genome's genes are matched to them by orthology.
Class: Human Diseases > Infectious disease: viral

Measles virus (MV) is highly contagious virus that leads infant death worldwide. Humans are the unique natural reservoir for this virus. MV infection is characterized by virus-induced immune suppression that can lead to increased susceptibility to secondary bacterial and viral infections. The P, V and C proteins act as virulence factors to suppress innate immune response in host by inhibiting signaling for both type I IFN induction and JAK/STAT-mediated interferon-stimulated gene (ISG) induction. Moreover,  H protein expressed on viral particles and binding to SLAM or CD46,  as well as N protein liberated from infected cells and interacting with Fc-gamma R, causes an inhibition of IL-12 synthesis in dendritic cells. IL-12 is a key cytokine inducing cellular immune responses to protect host from the harm caused by pathogenic infections.

[Interactions and regulation (reference wiring, genes placed by orthology)]
119058026 [CD46] binds MSN.
RIGI activates MAVS.
MAVS activates TRAF3 and CHUK/IKBKB/IKBKG.
TRAF3 activates the complex of IKBKE + TBK1.
The complex of IKBKE + TBK1 activates IRF3 by phosphorylation.
IRF3 induces expression of 119045866 [IFNA] group (119045866 [IFNA], 119045867 [IFNA], 119049818 [IFNA], 119056303 [IFNA], 119058844 [IFNA], 128626047 [IFNA]) and IFNB1.
CHUK/IKBKB/IKBKG activates NFKBIB/NFKBIA.
IFIH1 activates MAVS.
NFKB1/RELA induces expression of 119045866 [IFNA] group and IFNB1.
TLR2/TLR4 activates MYD88.
MYD88 activates IRAK1/IRAK4.
IRAK1/IRAK4 activates TRAF6.
TRAF6 activates the complex of MAP3K7 + TAB2.
The complex of MAP3K7 + TAB2 activates CHUK/IKBKB/IKBKG by phosphorylation.
The complex of MAP3K7 + TAB2 indirectly activates MAPK9/MAPK8/MAPK10.
MAPK9/MAPK8/MAPK10 activates JUN/FOS.
JUN/FOS induces expression of IL1A/IL1B/119045049 [IL1B], IL6 and IL12A/IL12B.
TLR7/119036673 [TLR9] activates MYD88.
IRAK1/IRAK4 activates IRF7.
IRF7 induces expression of 119045866 [IFNA] group and IFNB1.
IFNB1 group (IFNB1, 119045866 [IFNA], 119045867 [IFNA], 119049818 [IFNA], 119056303 [IFNA], 119058844 [IFNA], 128626047 [IFNA]) activates IFNAR1/IFNAR2.
IFNAR1/IFNAR2 binds JAK1/TYK2.
JAK1/TYK2 activates STAT1/STAT2 by phosphorylation.
STAT1/STAT2 binds IRF9.
IRF9 induces expression of OAS3 group (OAS3, OAS1, OAS2, 119056133 [OAS]), ADAR, MX1/MX2 and EIF2AK2.
RACK1 binds IFNAR1/IFNAR2 and STAT1/STAT2.
TNFAIP3 inhibits TRAF6.
NFKB1/RELA induces expression of IL1A/IL1B/119045049 [IL1B], IL6 and IL12A/IL12B.
EIF2AK2 phosphorylates EIF2S1/119040976 [EIF2S1].
FASLG activates FAS.
FAS activates FADD.
FADD activates CASP8.
CASP8 activates CASP3 and BID.
BID activates BAX and BAK1.
RCHY1 inhibits TP53/119059042 [TP53] by ubiquitination.
TP73 induces expression of BBC3.
TRADD activates FADD.
BAD inhibits BCL2 and BCL2L1.
BCL2 inhibits BAX and BAK1.
119035254 [CYC]/119035643 [CYC]/119045636 [CYC] activates CASP9.
CASP9 activates CASP3.
APAF1 activates CASP9.
CDKN1B inhibits the complex of CCND1 group (CCND1, CCND2, CCND3, CCNE2, CCNE1) + CDK4/CDK6/CDK2.
IL2 activates IL2RA/IL2RB/IL2RG.
IL2RA/IL2RB/IL2RG binds JAK1/JAK3.
JAK1/JAK3 activates STAT3/STAT5B/119052172 [STAT5A] by phosphorylation.
CD28 indirectly activates PIK3R2 group (PIK3R2, PIK3R3, PIK3R1, PIK3CA, PIK3CB, PIK3CD).
PIK3R2 group activates Phosphatidylinositol-3,4,5-trisphosphate.
Phosphatidylinositol-3,4,5-trisphosphate activates AKT2/AKT3/AKT1.
AKT2/AKT3/AKT1 inhibits GSK3B by phosphorylation.
CBLB inhibits PIK3R2 group by ubiquitination.
SLAMF1 inhibits and represses expression of IL12A/IL12B.
FCGR2B inhibits and represses expression of IL12A/IL12B.

[Genes]
PIK3CA (119043036): phosphatidylinositol 4,5-bisphosphate 3-kinase catalytic subunit alpha isoform [K00922; EC 2.7.1.153]
PIK3CB (119044861): phosphatidylinositol 4,5-bisphosphate 3-kinase catalytic subunit beta isoform isoform X1 [K00922; EC 2.7.1.153]
PIK3CD (119064089): phosphatidylinositol 4,5-bisphosphate 3-kinase catalytic subunit delta isoform isoform X1 [K00922; EC 2.7.1.153]
APAF1 (119060513): apoptotic protease-activating factor 1 isoform X1 [K02084]
CDK4 (119065244): cyclin-dependent kinase 4 [K02089; EC 2.7.11.22]
CDK6 (119042716): cyclin-dependent kinase 6 [K02091; EC 2.7.11.22]
BAD (119045448): bcl2-associated agonist of cell death isoform X1 [K02158]
BAX (119037607): apoptosis regulator BAX isoform X1 [K02159]
BCL2 (119057575): apoptosis regulator Bcl-2 isoform X1 [K02161]
CASP3 (119036917): caspase-3 [K02187; EC 3.4.22.56]
CDK2 (119048545): cyclin-dependent kinase 2 isoform X1 [K02206; EC 2.7.11.22]
FADD (119041863): FAS-associated death domain protein [K02373]
NFKB1 (119057921): nuclear factor NF-kappa-B p105 subunit isoform X1 [K02580]
NFKBIB (119040143): NF-kappa-B inhibitor beta [K02581]
PIK3R2 (119046830): phosphatidylinositol 3-kinase regulatory subunit beta [K02649]
PIK3R3 (119052227): phosphatidylinositol 3-kinase regulatory subunit gamma isoform X1 [K02649]
PIK3R1 (119053288): phosphatidylinositol 3-kinase regulatory subunit alpha isoform X1 [K02649]
GSK3B (119059198): glycogen synthase kinase-3 beta isoform X1 [K03083; EC 2.7.11.26]
CSNK2A2 (119046402): casein kinase II subunit alpha' [K03097; EC 2.7.11.1]
119047018: casein kinase II subunit alpha-2 [K03097; EC 2.7.11.1]
CSNK2A1 (119047707): LOW QUALITY PROTEIN: casein kinase II subunit alpha [K03097; EC 2.7.11.1]
119061897: casein kinase II subunit alpha-2-like [K03097; EC 2.7.11.1]
CSNK2B (119053760): casein kinase II subunit beta [K03115]
TRADD (119061887): tumor necrosis factor receptor type 1-associated DEATH domain protein isoform X2 [K03171]
TRAF3 (119037870): TNF receptor-associated factor 3 isoform X1 [K03174]
TRAF6 (119036455): TNF receptor-associated factor 6 [K03175; EC 2.3.2.27]
EIF2S1 (119034800): eukaryotic translation initiation factor 2 subunit 1 [K03237]
119040976: eukaryotic translation initiation factor 2 subunit alpha [K03237]
EIF3H (119055857): translation initiation factor 3 subunit H [K03247]
119039490: heat shock cognate 70 kDa protein 2 [K03283]
119039566: heat shock 70 kDa protein 6 [K03283]
HSPA8 (119044063): heat shock cognate 71 kDa protein [K03283]
119046069: heat shock cognate 70 kDa protein 2-like [K03283]
119048100: heat shock-related 70 kDa protein 2-like [K03283]
119051561: stromal 70 kDa heat shock-related protein, chloroplastic-like [K03283]
119053663: heat shock 70 kDa protein cognate 4 isoform X1 [K03283]
119053737: heat shock 70 kDa protein 1-like [K03283]
119053750: heat shock 70 kDa protein 1 [K03283]
119058044: heat shock cognate 70 kDa protein 2-like [K03283]
119059918: heat shock 70 kDa protein 7, chloroplastic-like [K03283]
119062443: heat shock 70 kDa protein 1A [K03283]
119058026: membrane cofactor protein [K04007]
FOS (119049259): protein c-Fos [K04379]
IL1A (119065843): interleukin-1 alpha [K04383]
FASLG (119065454): tumor necrosis factor ligand superfamily member 6 [K04389]
FAS (119057762): tumor necrosis factor receptor superfamily member 6 isoform X1 [K04390]
CASP8 (119065511): caspase-8 [K04398; EC 3.4.22.61]
CASP9 (119049966): caspase-9 [K04399; EC 3.4.22.62]
TAB2 (119057909): TGF-beta-activated kinase 1 and MAP3K7-binding protein 2 isoform X1 [K04404]
MAP3K7 (119041421): mitogen-activated protein kinase kinase kinase 7 isoform X1 [K04427; EC 2.7.11.25]
MAPK9 (119042614): mitogen-activated protein kinase 9 isoform X1 [K04440; EC 2.7.11.24]
MAPK8 (119046845): mitogen-activated protein kinase 8 isoform X1 [K04440; EC 2.7.11.24]
MAPK10 (119062834): mitogen-activated protein kinase 10 isoform X2 [K04440; EC 2.7.11.24]
JUN (119051654): transcription factor Jun [K04448]
TP53 (119053542): cellular tumor antigen p53 [K04451]
119059042: cellular tumor antigen p53-like [K04451]
AKT2 (119040479): RAC-beta serine/threonine-protein kinase [K04456; EC 2.7.11.1]
AKT3 (119053408): RAC-gamma serine/threonine-protein kinase [K04456; EC 2.7.11.1]
AKT1 (119063115): RAC-alpha serine/threonine-protein kinase [K04456; EC 2.7.11.1]
CHUK (119064546): inhibitor of nuclear factor kappa-B kinase subunit alpha isoform X1 [K04467; EC 2.7.11.10]
CCND1 (119041888): G1/S-specific cyclin-D1 [K04503]
119045049: interleukin-1 beta-like [K04519]
IL1B (119065847): interleukin-1 beta [K04519]
BCL2L1 (119047720): bcl-2-like protein 1 [K04570]
STAT3 (119052142): signal transducer and activator of transcription 3 isoform X1 [K04692]
IRF9 (119037294): interferon regulatory factor 9 isoform X1 [K04693]
BID (119044372): BH3-interacting domain death agonist [K04726]
MYD88 (119051446): myeloid differentiation primary response protein MyD88 isoform X1 [K04729]
IRAK1 (119053563): interleukin-1 receptor-associated kinase 1 [K04730; EC 2.7.11.1]
IRAK4 (119061695): interleukin-1 receptor-associated kinase 4 isoform X1 [K04733; EC 2.7.11.1]
NFKBIA (119062929): NF-kappa-B inhibitor alpha [K04734]
RELA (119050282): transcription factor p65 [K04735]
IL2RA (119048017): interleukin-2 receptor subunit alpha isoform X1 [K05068]
IL2RB (119060429): interleukin-2 receptor subunit beta [K05069]
IL2RG (119035395): cytokine receptor common subunit gamma isoform X1 [K05070]
IFNAR1 (119035720): interferon alpha/beta receptor 1 isoform X1 [K05130]
IFNAR2 (119035719): interferon alpha/beta receptor 2 isoform X1 [K05131]
TLR7 (119058368): toll-like receptor 7 [K05404]
IL6 (119042560): interleukin-6 isoform X1 [K05405]
IL12A (128626235): interleukin-12 subunit alpha isoform X1 [K05406]
TBK1 (119045546): serine/threonine-protein kinase TBK1 [K05410; EC 2.7.11.10]
IRF3 (119045996): interferon regulatory factor 3 isoform X1 [K05411]
119045866: interferon alpha-7 [K05414]
119045867: interferon alpha-4 [K05414]
119049818: interferon alpha [K05414]
119056303: interferon alpha [K05414]
119058844: interferon alpha [K05414]
128626047: interferon alpha [K05414]
IFNB1 (119055662): interferon beta [K05415]
IL12B (119054378): interleukin-12 subunit beta [K05425]
IL2 (119037638): interleukin-2 [K05429]
MSN (119041770): moesin [K05763]
CD3D (119050808): T-cell surface glycoprotein CD3 delta chain isoform X1 [K06450]
CD3E (119050802): T-cell surface glycoprotein CD3 epsilon chain [K06451]
CD3G (119050803): T-cell surface glycoprotein CD3 gamma chain isoform X1 [K06452]
CD28 (119064348): T-cell-specific surface glycoprotein CD28 isoform X1 [K06470]
SLAMF1 (119041072): signaling lymphocytic activation molecule family member 1 [K06536]
CDKN1B (119042826): cyclin-dependent kinase inhibitor 1B [K06624]
CCNE2 (119038552): G1/S-specific cyclin-E2 isoform X1 [K06626]
CCNE1 (119049234): G1/S-specific cyclin-E1 [K06626]
IKBKB (119047140): inhibitor of nuclear factor kappa-B kinase subunit beta isoform X1 [K07209; EC 2.7.11.10]
IKBKG (119053789): NF-kappa-B essential modulator isoform X1 [K07210]
IKBKE (119056820): inhibitor of nuclear factor kappa-B kinase subunit epsilon isoform X1 [K07211; EC 2.7.11.10]
RAB9A (119058298): Ras-related protein Rab-9A [K07899]
RAB9B (119046101): ras-related protein Rab-9B [K07900]
119035254: cytochrome c [K08738]
119035643: cytochrome c [K08738]
119045636: cytochrome c [K08738]
IRF7 (119062180): interferon regulatory factor 7 isoform X1 [K09447]
BBC3 (119056646): bcl-2-binding component 3 isoform X1 [K10132]
RCHY1 (119052836): RING finger and CHY zinc finger domain-containing protein 1 isoform X1 [K10144; EC 2.3.2.27]
TP73 (119050513): tumor protein p73 [K10148]
CCND2 (119054859): G1/S-specific cyclin-D2 [K10151]
CCND3 (119056484): G1/S-specific cyclin-D3 isoform X1 [K10152]
TLR2 (119065905): toll-like receptor 2 isoform X1 [K10159]
TLR4 (119056324): toll-like receptor 4 isoform X1 [K10160]
119036673: toll-like receptor 9 isoform X1 [K10161]
119048495: T-cell receptor beta chain V region [K10785]
119048496: T-cell receptor beta chain V region [K10785]
JAK1 (119042494): tyrosine-protein kinase JAK1 [K11217; EC 2.7.10.2]
JAK3 (119046817): tyrosine-protein kinase JAK3 isoform X2 [K11218; EC 2.7.10.2]
TYK2 (119055683): non-receptor tyrosine-protein kinase TYK2 isoform X1 [K11219; EC 2.7.10.2]
STAT1 (119062093): signal transducer and activator of transcription 1-alpha/beta isoform X1 [K11220]
STAT2 (119040310): signal transducer and activator of transcription 2 [K11221]
119052172: signal transducer and activator of transcription 5A [K11223]
STAT5B (119037510): signal transducer and activator of transcription 5B [K11224]
TNFAIP3 (119051859): tumor necrosis factor alpha-induced protein 3 isoform X1 [K11859; EC 3.4.19.12]
FCGR2B (119052404): low affinity immunoglobulin gamma Fc region receptor II-b isoform X1 [K12560]
RIGI (119060014): antiviral innate immune response receptor RIG-I [K12646; EC 5.6.2.6]
IFIH1 (119045642): interferon-induced helicase C domain-containing protein 1 [K12647; EC 5.6.2.6]
MAVS (119051154): mitochondrial antiviral-signaling protein [K12648]
ADAR (119061768): double-stranded RNA-specific adenosine deaminase [K12968; EC 3.5.4.37]
BAK1 (119041220): bcl-2 homologous antagonist/killer isoform X1 [K14021]
OAS3 (119040446): 2'-5'-oligoadenylate synthase 3 isoform X1 [K14216; EC 2.7.7.84]
OAS1 (119040447): 2'-5'-oligoadenylate synthase 1 [K14216; EC 2.7.7.84]
OAS2 (119040463): LOW QUALITY PROTEIN: 2'-5'-oligoadenylate synthase 2 [K14216; EC 2.7.7.84]
119056133: 2'-5'-oligoadenylate synthase 1-like [K14216; EC 2.7.7.84]
RACK1 (119055261): guanine nucleotide-binding protein subunit beta-2-like 1 protein [K14753]
MX1 (119048820): interferon-induced GTP-binding protein Mx1 [K14754]
MX2 (119048821): interferon-induced GTP-binding protein Mx2 [K14754]
EIF2AK2 (119063844): interferon-induced, double-stranded RNA-activated protein kinase isoform X1 [K16195; EC 2.7.11.1]
CBLB (119058052): E3 ubiquitin-protein ligase CBL-B isoform X1 [K22517; EC 2.3.2.27]
